Oxidative phosphorylation in Candidatus Neomicrothrix parvicella RN1

Class: Energy metabolism. Proteins placed by automatic annotation (unreviewed entries).

Member: cytochrome-c oxidase (EC 7.1.1.9). Genes: ctaD (BN381_450053, R4Z6R0)
  4 Fe(II)-[cytochrome c] + O2 + 8 H(+)(in) = 4 Fe(III)-[cytochrome c] + 2 H2O + 4 H(+)(out) [RHEA:11436]
